# il23r
Organism: Danio rerio

Ligands in cell-cell communication lists:
il23a: listed by ConnectomeDB2025; inferred from the human pair; PMID 12023369, 29287995